Organism: Sphingomonas zeae. Proteins placed by automatic annotation (unreviewed entries).

Member: glycine hydroxymethyltransferase (EC 2.1.2.1); D-alanine 2-hydroxymethyltransferase (EC 2.1.2.7). Genes: glyA (HP438_17690, A0A7Y6B7G7)
  (6R)-5,10-methylene-5,6,7,8-tetrahydrofolate + glycine + H2O = (6S)-5,6,7,8-tetrahydrofolate + L-serine [RHEA:15481]
  (6R)-5,10-methylene-5,6,7,8-tetrahydrofolate + D-alanine + H2O = 2-methylserine + (6S)-5,6,7,8-tetrahydrofolate [RHEA:10064]
Member: methylenetetrahydrofolate reductase (NADH) (EC 1.5.1.54); methylenetetrahydrofolate reductase [NAD(P)H] (EC 1.5.1.20). Genes: metF (HP438_15835, A0A7Y6EIR9)
  (6S)-5-methyl-5,6,7,8-tetrahydrofolate + NAD(+) = (6R)-5,10-methylene-5,6,7,8-tetrahydrofolate + NADH + H(+) [RHEA:19821]
Member: methenyltetrahydrofolate cyclohydrolase (EC 3.5.4.9); methylenetetrahydrofolate dehydrogenase (NADP(+)) (EC 1.5.1.5). Genes: folD (HP438_09515, A0A7Y6EHL0)
  (6R)-5,10-methenyltetrahydrofolate + H2O = (6R)-10-formyltetrahydrofolate + H(+) [RHEA:23700]
  (6R)-5,10-methylene-5,6,7,8-tetrahydrofolate + NADP(+) = (6R)-5,10-methenyltetrahydrofolate + NADPH [RHEA:22812]

Pathway: tetrahydrofolate interconversion (one-carbon metabolism) in Sphingomonas zeae.
